Phosphatidylinositol phosphate biosynthesis in Bifidobacterium castoris

Class: Phospholipid metabolism. Proteins placed by automatic annotation (unreviewed entries).

Member. Genes: D2E22_0174 (A0A430FA64)
  1,2-di-(9Z-octadecenoyl)-sn-glycero-3-cytidine-5'-diphosphate + 1D-myo-inositol 3-phosphate = 1,2-di-(9Z-octadecenoyl)-sn-glycero-3-phospho-(1D-myo-inositol-3-phosphate) + CMP + H(+) [RHEA:61216]
  a CDP-1,2-diacyl-sn-glycerol + 1D-myo-inositol 3-phosphate = a 1,2-diacyl-sn-glycero-3-phospho-(1D-myo-inositol-3-phosphate) + CMP + H(+) [RHEA:60504]
